L-alanine degradation via dehydrogenase pathway in Prevotella heparinolytica

Class: Amino-acid degradation. Proteins placed by automatic annotation (unreviewed entries).

Sub-pathway: NH(3) and pyruvate from L-alanine
Step 1 of 1: alanine dehydrogenase (EC 1.4.1.1). Genes: ald (EII33_04415, A0A3P2AF40)
  L-alanine + NAD(+) + H2O = pyruvate + NH4(+) + NADH + H(+) [RHEA:18405]
